Pathway: Fatty acid degradation - Bifidobacterium eulemuris
KEGG pathway beu00071
Organism: Bifidobacterium eulemuris (Prokaryotes > Bacteria > Actinomycetota > Bifidobacterium)
Genes are placed on KEGG's reference pathway by orthology. The organism may not use every step.
Class: Metabolism > Lipid metabolism

## Reactions
- Hexadecanoic acid <=> Palmitoyl-CoA. ATP + Hexadecanoic acid + CoA <=> AMP + Palmitoyl-CoA + Diphosphate (R01280, EC 6.2.1.3). Catalysed by long-chain-fatty-acid---CoA ligase: BE0216_01265, BE0216_02085, BE0216_02110, BE0216_09430.
- Primary alcohol <=> Aldehyde. Primary alcohol + NAD+ <=> Aldehyde + NADH + H+ (R00623, EC 1.1.1.1). Catalysed by acetaldehyde dehydrogenase / alcohol dehydrogenase: adhE (BE0216_05330); alcohol dehydrogenase, propanol-preferring: BE0216_10850.
- Aldehyde <=> Fatty acid. Aldehyde + NAD+ + H2O <=> Fatty acid + NADH + H+ (R00631, EC 1.2.1.3). Catalysed by aldehyde dehydrogenase (NAD+): BE0216_04230.

## Modules complete in this genome
- beta-Oxidation, acyl-CoA synthesis (M00086)
